LPS core biosynthesis in Wolinella succinogenes DSM 1740

Class: Bacterial outer membrane biogenesis. Proteins placed by automatic annotation (unreviewed entries).

Member: lipid IVA 3-deoxy-D-manno-octulosonic acid transferase (EC 2.4.99.12). Genes: WS2116 (Q7M7S3)
  lipid IVA (E. coli) + CMP-3-deoxy-beta-D-manno-octulosonate = alpha-Kdo-(2->6)-lipid IVA (E. coli) + CMP + H(+) [RHEA:28066]
